5-phospho-alpha-D-ribose 1-diphosphate biosynthesis in Acaryochloris thomasi RCC1774

Class: Metabolic intermediate biosynthesis. Proteins placed by automatic annotation (unreviewed entries).

Sub-pathway: 5-phospho-alpha-D-ribose 1-diphosphate from D-ribose 5-phosphate (route I)
Step 1 of 1: ribose-phosphate diphosphokinase (EC 2.7.6.1). Genes: prs_1 (C1752_06394, A0A2W1JBM0)
  D-ribose 5-phosphate + ATP = 5-phospho-alpha-D-ribose 1-diphosphate + AMP + H(+) [RHEA:15609]
